A KEGG organism pathway
Organism: Bradyrhizobium diazoefficiens USDA 110 (Prokaryotes > Bacteria > Alphaproteobacteria > Bradyrhizobium)
The steps and any description are KEGG's general ones. This genome's genes are matched to them by orthology.

Reactions:
- 1,2-Dichloroethane => 2-Chloroethanol. 1,2-Dichloroethane + H2O <=> 2-Chloroethanol + Hydrochloric acid (R05284, EC 3.8.1.5). Catalysed by haloalkane dehalogenase: blr1087.
- 2-Chloroethanol => Chloroacetaldehyde. 2-Chloroethanol + 2 Ferricytochrome c <=> Chloroacetaldehyde + 2 Ferrocytochrome c + 2 H+ (R05285, EC 1.1.2.8). Catalysed by alcohol dehydrogenase (cytochrome c): exaA (blr6207).
- Chloroacetaldehyde => Chloroacetic acid. Chloroacetaldehyde + NAD+ + H2O <=> Chloroacetic acid + NADH + H+ (R05286, EC 1.2.1.3). Catalysed by aldehyde dehydrogenase (NAD+): bll7607, blr2816, bll6322, betB (blr3776).
- Chloroacetic acid => Glycolate. Chloroacetic acid + H2O <=> Glycolate + Hydrochloric acid (R05287, EC 3.8.1.2, 3.8.1.3). Catalysed by 2-haloacid dehalogenase: dhlB (blr7560), blr4364; haloacetate dehalogenase: bll7497, blr6965.
- trans-1,3-Dichloropropene => trans-3-Chloro-2-propene-1-ol. trans-1,3-Dichloropropene + H2O <=> trans-3-Chloro-2-propene-1-ol + Hydrochloric acid (R05367, EC 3.8.1.5). Catalysed by haloalkane dehalogenase: blr1087.
- trans-3-Chloro-2-propene-1-ol => trans-3-Chloroallyl aldehyde. trans-3-Chloro-2-propene-1-ol + NAD+ <=> trans-3-Chloroallyl aldehyde + NADH + H+ (R05233, EC 1.1.1.1). Catalysed by alcohol dehydrogenase: blr2780, bll4101, blr4874; S-(hydroxymethyl)glutathione dehydrogenase / alcohol dehydrogenase: adhC (blr6215), bll7898, bll7981; alcohol dehydrogenase, propanol-preferring: bll5655, blr6070, blr2780, bll4101.
- trans-3-Chloroallyl aldehyde => trans-3-Chloroacrylic acid. trans-3-Chloroallyl aldehyde + H2O <=> trans-3-Chloroacrylic acid + 2 H+ (R05237, EC 1.2.1.3). Catalysed by aldehyde dehydrogenase (NAD+): bll7607, blr2816, bll6322, betB.
- cis-1,3-Dichloropropene => cis-3-Chloro-2-propene-1-ol. cis-1,3-Dichloropropene + H2O <=> cis-3-Chloro-2-propene-1-ol + Hydrochloric acid (R05368, EC 3.8.1.5). Catalysed by haloalkane dehalogenase: blr1087.
- cis-3-Chloro-2-propene-1-ol => cis-3-Chloroallyl aldehyde. cis-3-Chloro-2-propene-1-ol + NAD+ <=> cis-3-Chloroallyl aldehyde + NADH + H+ (R05234, EC 1.1.1.1). Catalysed by alcohol dehydrogenase: blr2780, bll4101, blr4874; S-(hydroxymethyl)glutathione dehydrogenase / alcohol dehydrogenase: adhC, bll7898, bll7981; alcohol dehydrogenase, propanol-preferring: bll5655, blr6070, blr2780, bll4101.
- cis-3-Chloroallyl aldehyde => cis-3-Chloroacrylic acid. cis-3-Chloroallyl aldehyde + H2O <=> cis-3-Chloroacrylic acid + 2 H+ (R05238, EC 1.2.1.3). Catalysed by aldehyde dehydrogenase (NAD+): bll7607, blr2816, bll6322, betB.
- Acetylene => Ethylene. Acetylene + Reduced ferredoxin + 2 H+ + ATP + H2O <=> Ethylene + Oxidized ferredoxin + ADP + Orthophosphate (R05496, EC 1.18.6.1). Catalysed by nitrogenase molybdenum-iron protein alpha chain: nifD (blr1743); nitrogenase iron protein NifH: nifH (blr1769); nitrogenase molybdenum-iron protein beta chain: nifK (blr1744).

This pathway is Chloroalkane and chloroalkene degradation - Bradyrhizobium diazoefficiens USDA 110.
KEGG pathway bja00625
Class: Metabolism > Xenobiotics biodegradation and metabolism
